IMP biosynthesis via salvage pathway in Kroppenstedtia eburnea

Class: Purine metabolism. Proteins placed by automatic annotation (unreviewed entries).

Sub-pathway: IMP from hypoxanthine
Step 1 of 1: hypoxanthine phosphoribosyltransferase (EC 2.4.2.8). Genes: SAMN05421790_10754 (A0A1N7MUQ1)
  IMP + diphosphate = hypoxanthine + 5-phospho-alpha-D-ribose 1-diphosphate [RHEA:17973]
  GMP + diphosphate = guanine + 5-phospho-alpha-D-ribose 1-diphosphate [RHEA:25424]
